One subsystem of EMBL GEMs Xanthomonas oryzae pv oryzae PXO99A, a genome-scale metabolic model of Xanthomonas oryzae pv oryzae PXO99A: 6 reactions and 4 genes.
The model file names no subsystems; reactions are grouped by the subsystem or pathway that their identifiers have in BiGG, VMH, KEGG or MetaCyc, so a group may be only a fragment of its pathway.

reaction | equation | compartment | EC | gene rule | PMID
Acyl Carrier Protein Synthase | CoA + H2O → 2 H+ + Pantetheine 4'-phosphate + Adenosine 3',5'-bisphosphate | cytosol | 3.6.1.- | WP_094187824.1 | -
Hydroxymethylpyrimidine kinase (CTP) | 4-Amino-5-hydroxymethyl-2-methylpyrimidine + CTP → 4-Amino-2-methyl-5-phosphomethylpyrimidine + CDP + H+ | cytosol | - | WP_099051274.1 | -
Hydroxymethylpyrimidine kinase (UTP) | 4-Amino-5-hydroxymethyl-2-methylpyrimidine + UTP → 4-Amino-2-methyl-5-phosphomethylpyrimidine + H+ + UDP | cytosol | - | WP_099051274.1 | -
Hydroxymethylpyrimidine kinase (GTP) | 4-Amino-5-hydroxymethyl-2-methylpyrimidine + GTP → 4-Amino-2-methyl-5-phosphomethylpyrimidine + GDP + H+ | cytosol | - | WP_099051274.1 | -
2C-methyl-D-erythritol 2,4 cyclodiphosphate dehydratase | 2-C-methyl-D-erythritol 2,4-cyclodiphosphate + H+ + Ferredoxin (reduced form 4:2) → 1-hydroxy-2-methyl-2-(E)-butenyl 4-diphosphate + H2O + Ferredoxin (oxidized form 4:2) | cytosol | - | WP_011258921.1 | -
Phosphopantothenate-cysteine ligase | D-4'-Phosphopantothenate + CTP + L-Cysteine → N-((R)-4-Phosphopantothenoyl)-L-cysteine + CDP + H+ + Phosphate | cytosol | 6.3.2.5 | WP_011257424.1 | -

Subsystem: Vitamins and Cofactor Biosynthesis